Organism: Cerasibacillus quisquiliarum. Proteins placed by automatic annotation (unreviewed entries).

Member: glycine hydroxymethyltransferase (EC 2.1.2.1). Genes: glyA (CQU01_23110, A0A511V2V4)
  (6R)-5,10-methylene-5,6,7,8-tetrahydrofolate + glycine + H2O = (6S)-5,6,7,8-tetrahydrofolate + L-serine [RHEA:15481]
Member: formate--tetrahydrofolate ligase (EC 6.3.4.3). Genes: fhs (CQU01_08040, A0A511UVD0)
  (6S)-5,6,7,8-tetrahydrofolate + formate + ATP = (6R)-10-formyltetrahydrofolate + ADP + phosphate [RHEA:20221]
Member: methenyltetrahydrofolate cyclohydrolase (EC 3.5.4.9); methylenetetrahydrofolate dehydrogenase (NADP(+)) (EC 1.5.1.5). Genes: folD (CQU01_13780, A0A511UWX5)
  (6R)-5,10-methenyltetrahydrofolate + H2O = (6R)-10-formyltetrahydrofolate + H(+) [RHEA:23700]
  (6R)-5,10-methylene-5,6,7,8-tetrahydrofolate + NADP(+) = (6R)-5,10-methenyltetrahydrofolate + NADPH [RHEA:22812]

Pathway: tetrahydrofolate interconversion (one-carbon metabolism) in Cerasibacillus quisquiliarum.
